Penicillin and cephalosporin biosynthesis - Streptomyces kanamyceticus
KEGG pathway ska00311
Organism: Streptomyces kanamyceticus (Prokaryotes > Bacteria > Actinomycetota > Streptomyces)
The steps and any description are KEGG's general ones. This genome's genes are matched to them by orthology.
Class: Metabolism > Biosynthesis of other secondary metabolites

## Reactions
- Isopenicillin N <=> Penicillin N (R04147, EC 5.1.1.17). Catalysed by isopenicillin-N epimerase: CP970_39425.
- Cephalosporin C => Deacetylcephalosporin C. Cephalosporin C + H2O <=> Deacetylcephalosporin C + Acetate (R03062, EC 3.1.1.41). Catalysed by cephalosporin-C deacetylase: CP970_03370, CP970_15160.
- Penicillin => 6-Aminopenicillanate. Penicillin + H2O <=> Carboxylate + 6-Aminopenicillanate (R02170, EC 3.5.1.11). Catalysed by penicillin G amidase: CP970_25395, CP970_38260.
- Penicillin => Penicilloic acid. Penicillin + H2O <=> Penicilloic acid (R06363, EC 3.5.2.6). Catalysed by beta-lactamase class A: CP970_01935, bla (CP970_12690).

## Other genes on the map
- CP970_18275: acyl-coenzyme A--6-aminopenicillanic-acid-acyltransferase form [K19200]
